Fatty acid biosynthesis in Brevibacterium yomogidense

Class: Lipid metabolism. Proteins placed by automatic annotation (unreviewed entries).

Member: beta-ketoacyl-[acyl-carrier-protein] synthase I (EC 2.3.1.41); beta-ketoacyl-[acyl-carrier-protein] synthase II (EC 2.3.1.179). Genes: FM105_05305 (A0A1X6XBV7)
  a fatty acyl-[ACP] + malonyl-[ACP] + H(+) = a 3-oxoacyl-[ACP] + holo-[ACP] + CO2 [RHEA:22836]
  (9Z)-hexadecenoyl-[ACP] + malonyl-[ACP] + H(+) = 3-oxo-(11Z)-octadecenoyl-[ACP] + holo-[ACP] + CO2 [RHEA:55040]
Other members. Genes: acpP (FM105_05300, A0A1X6XA28)
